5-phospho-alpha-D-ribose 1-diphosphate biosynthesis in Cohnella faecalis

Class: Metabolic intermediate biosynthesis. Proteins placed by automatic annotation (unreviewed entries).

Sub-pathway: 5-phospho-alpha-D-ribose 1-diphosphate from D-ribose 5-phosphate (route I)
Step 1 of 1: ribose-phosphate diphosphokinase (EC 2.7.6.1). Genes: prs (D3H35_23795, A0A398CG18), prs (D3H35_21440, A0A398CJK4)
  D-ribose 5-phosphate + ATP = 5-phospho-alpha-D-ribose 1-diphosphate + AMP + H(+) [RHEA:15609]

Not placed at a step:
Member: phosphopentomutase (EC 5.4.2.7). Genes: deoB (D3H35_05485, A0A398CMG1)
  2-deoxy-alpha-D-ribose 1-phosphate = 2-deoxy-D-ribose 5-phosphate [RHEA:27658]
  alpha-D-ribose 1-phosphate = D-ribose 5-phosphate [RHEA:18793]
